Pathway: Sulfur metabolism - Tribolium castaneum (red flour beetle)
KEGG pathway tca00920
Organism: Tribolium castaneum (red flour beetle) (Eukaryotes > Animals > Insects > Coleoptera)
Derived from the reference map by orthology, which does not show that the pathway is active here.
Class: Metabolism > Energy metabolism

Reactions:
Sulfate <=> Adenylyl sulfate. ATP + Sulfate <=> Diphosphate + Adenylyl sulfate (R00529, EC 2.7.7.4). Catalysed by 3'-phosphoadenosine 5'-phosphosulfate synthase: Papss (659138).
Adenylyl sulfate => 3'-Phosphoadenylyl sulfate. ATP + Adenylyl sulfate <=> ADP + 3'-Phosphoadenylyl sulfate (R00509, EC 2.7.1.25). Catalysed by 3'-phosphoadenosine 5'-phosphosulfate synthase: Papss.
3'-Phosphoadenylyl sulfate => Adenylyl sulfate. 3'-Phosphoadenylyl sulfate + H2O <=> Adenylyl sulfate + Orthophosphate (R00508, EC 3.1.3.7). Catalysed by 3'(2'), 5'-bisphosphate nucleotidase: 663948; Golgi-resident PAP phosphatase: 103312349, 663675.
Sulfite => Sulfate. Sulfite + Oxygen + H2O <=> Sulfate + Hydrogen peroxide (R00533, EC 1.8.3.1). Catalysed by sulfite oxidase: shop (660284).
Hydrogen sulfide => S-Sulfanylglutathione. Hydrogen sulfide + Glutathione + Quinone <=> S-Sulfanylglutathione + Hydroquinone (R11929, EC 1.8.5.8). Catalysed by eukaryotic sulfide quinone oxidoreductase: Sqor (659301).
S-Sulfanylglutathione => Sulfite. S-Sulfanylglutathione + Oxygen + H2O <=> Glutathione + Sulfite (R08678, EC 1.13.11.18). Catalysed by sulfur dioxygenase: sprt (662355), 662252.
Methanethiol => Hydrogen sulfide. Methanethiol + Oxygen + H2O <=> Hydrogen sulfide + Formaldehyde + Hydrogen peroxide (R01851, EC 1.8.3.4). Catalysed by methanethiol oxidase: 659271.
